Organism: Mus musculus (translated from human by orthology)
Evidence: text mining, prediction, high-throughput screens or automatic expansion of pathway diagrams; not curated as such by hand

Text-mined or predicted regulation:
1. [this gene product] ([this gene product]) induces transcription of [this gene product] [ExTRI; PMID 11238907, 19833882, 22387692]
2. Sp1 induces transcription of [this gene product] [ARACNe-GTEx, ExTRI, FANTOM4, DoRothEA confidence D; PMID 14529614, 9733792]
3. A0A0R4J020 represses transcription of [this gene product] [GEREDB; PMID 19251700]
4. Dbp (D site-binding protein) induces transcription of [this gene product] [ExTRI; PMID 23567972]
5. Fos (Protein c-Fos) regulates transcription of [this gene product] [FANTOM4, PAZAR, DoRothEA confidence A; PMID 9733792]
6. Jun (Transcription factor Jun) regulates transcription of [this gene product] [FANTOM4, DoRothEA confidence D; PMID 9733792]
7. Myod1 (Myoblast determination protein 1) induces transcription of [this gene product] [GEREDB; PMID 9733792]
8. Nfil3 (Nuclear factor interleukin-3-regulated protein) induces transcription of [this gene product] [ExTRI; PMID 23567972]
9. Npas1 (Neuronal PAS domain-containing protein 1) represses transcription of [this gene product] [GEREDB; PMID 16954219]
10. Sim2 (Single-minded homolog 2) induces transcription of [this gene product] [ExTRI; PMID 9271372]
11. Sp3 (Transcription factor Sp3) regulates transcription of [this gene product] [ARACNe-GTEx, FANTOM4, DoRothEA confidence D; PMID 9733792]
12. Transcription factors without a cited paper, each regulates transcription of [this gene product]: Cebpa, Ctcf, Ets1, Gata3, Hnf4a, Spi1, Tfap2c [PAZAR, DoRothEA confidence D]; Cebpb [ENCODE-proximal]; Cebpg [ReMap, DoRothEA confidence D]; E2f1 [RegNetwork, TRED, DoRothEA confidence D]; Foxa1 [HOCOMOCO, PAZAR, DoRothEA confidence C]

Target: Arnt
Identifier: P53762
Protein name: Aryl hydrocarbon receptor nuclear translocator